molybdenum cofactor biosynthesis

Organism: Amaranthus hypochondriacus
Source: AhypochondriacusCyc enzyme list, placed on PMN pathways by enzyme name (computationally predicted pathway/genome database)

Steps:
1. S-adenosyl-L-methionine + GTP + a reduced two electron carrier => (8S)-3',8-cyclo-7,8-dihydroguanosine 5'-triphosphate + L-methionine + 5'-deoxyadenosine + an oxidized electron carrier + H+ (EC 4.1.99.22; RXN-8340)
   enzyme: GTP 3',8'-cyclase, encoded by AH001534, AH021203
2. (8S)-3',8-cyclo-7,8-dihydroguanosine 5'-triphosphate => cyclic pyranopterin phosphate + diphosphate (EC 4.6.1.17; RXN-17809)
   enzyme: cyclic pyranopterin monophosphate synthase, encoded by AH001534
3. cyclic pyranopterin phosphate + 2 thiocarboxylated [small subunit of molybdopterin synthase] + H2O => molybdopterin + 2 small subunit of molybdopterin synthase + 3 H+ (EC 2.8.1.12; RXN-8342)
   enzyme: molybdopterin synthase, encoded by AH011073, AH020288
   follows step 5
4. a small subunit of molybdopterin synthase + ATP + H+ => a carboxy-adenylated [small subunit of molybdopterin synthase] + diphosphate (EC 2.7.7.80; RXN-11361)
   enzyme: molybdopterin-synthase adenylyltransferase, encoded by AH021400, AH009892
5. a carboxy-adenylated [small subunit of molybdopterin synthase] + a [molybdopterin synthase sulfurtransferase]-S-sulfanyl-L-cysteine + a reduced two electron carrier => a thiocarboxylated [small subunit of molybdopterin synthase] + a [molybdopterin synthase sulfurtransferase]-L-cysteine + AMP + an oxidized electron carrier + H+ (EC 2.8.1.11; RXN-12473)
   enzyme: molybdopterin synthase sulfurtransferase, encoded by AH021400, AH009892
6. H+ + molybdopterin + ATP => adenylyl-molybdopterin + diphosphate (EC 2.7.7.75; RXN-8344)
   enzyme: molybdopterin adenylyltransferase, encoded by AH013878
   follows step 3
7. adenylyl-molybdopterin + molybdate + H+ => MoO2-molybdopterin cofactor + AMP + H2O (EC 2.10.1.1; RXN-8348)
   enzyme: molybdopterin molybdotransferase, encoded by AH013878
8. L-cysteine + an [L-cysteine desulfurase]-L-cysteine <=> L-alanine + an [L-cysteine desulfurase]-S-sulfanyl-L-cysteine (EC 2.8.1.7; RXN0-308)
   enzyme: L-cysteine:[protein cysteine] sulfurtransferase, encoded by AH005618, AH006033, AH006220, AH011077, AH002924

Genes (12): AH001534, AH021203, AH011073, AH020288, AH021400, AH009892, AH013878, AH005618, AH006033, AH006220, AH011077, AH002924

Identifier: PWY-6823
Pathway class: Molybdenum-Containing Cofactor Biosynthesis
Linked pathways: molybdopterin -> molybdenum cofactor biosynthesis
Evidence in the reference record: experimental

Summary (from the reference record of this pathway):
General Background The transition element molybdenum (Mo) has been long known as an essential micronutrient across the kingdoms of plants, animals, fungi and bacteria. However, molybdate itself is catalytically inactive and, with the exception of bacterial nitrogenase, needs to be activated through complexation by a special cofactor. There are several molybdenum cofactors, including molybdopterin (MPT), guanylyl molybdenum cofactor (MGD), cytidylyl molybdenum cofactor, or others [PMID 1587808]. The chemical nature and biosynthesis of molybdenum cofactors have been investigated in detail in bacteria [PMID 7836363, 8514783, 8514782, 1587808, 14761975] and plants [PMID 16669776, 16784786, 12147719, 16234918, 9421926]. All of the different cofactors are synthesized from molybdopterin (MPT). The variability of the molybdenum cofactors found in bacteria is achieved by the attachment of GMP, AMP, IMP, or CMP to the phosphate group of MPT. The MPT structure is conserved in all organisms and it has been demonstrated that its biosynthesis is preserved in bacteria and plants alike. It is produced from GTP via cyclic pyranopterin monophosphate (precursor Z) in two steps catalyzed by cyclic pyranopterin monophosphate synthase and molybdopterin synthase [PMID 7890743]. The small subunits of MPT synthases from different organisms (such as the bacterial MoaD protein) contain a double glycine motif at the C terminus. The free carboxylate group of the terminal glycine is activated by an accessory protein (MoeB in bacteria, MOCS3 in humans and Cnx5 in plants) to a carboxy-adenylate form, which is then sulfurylated by a sulfurase, resulting in a thiocarboxylate. Each small subunit in the complex donates the sulfur atom of the thiocarboxylate to cyclic pyranopterin monophosphate, resulting in formation of molybdopterin [PMID 11459846]. The insertion of Mo into molybdopterin, forming the biologically active prosthetic group, is catalyzed in eukaryotes by a multifunctional two-domain protein. The protein first activates molybdopterin to adenylyl-molybdopterin [PMID 15504727, 9341109, 11554796, 12590921, 10823911] and then inserts molybdate into the cofactor in a step that involves AMP cleavage [PMID 16636046, 15504727]. In a somewhat analogous manner, in Escherichia coli the MoeA protein mediates ligation of Mo to molybdopterin while the MogA protein enhances this process in an ATP-dependent manner [PMID 17198377]. The insertion of Mo coincides with the release of copper bound to the molybdopterin dithiolate sulfur [PMID 15306815] which seems to play a more stabilizing role of MPT-AMP than being actively involved in Mo insertion [PMID 16636046]. About This Pathway A difference between the prokaryotic and eukaryotic pathways occurs early in the pathway. In the bacterial pathway, the cysteine desulfurase (IscS) transfers a sulfur atom from L-cysteine directly to the small subunit of the MPT synthase, MoaD. In the eukaryotic pathway the sulfur from L-cysteine is first transferred to a cysteine desulfurylase (NFS1) [PMID 18650437], which transfers it to the sulfurylase domain of MOCS3. The latter transfers the sulfur to the small subunit of the molybdopterin synthase. Other differences between the two pathways are at the enzyme level. Some of the eukaryotic enzymes are fusion proteins with two functional domains, each catalyzing a different step in the pathway, while the bacterial proteins are single domain enzymes and catalyze only a single step.
